A KEGG organism pathway
Organism: Thiobacillus denitrificans (Prokaryotes > Bacteria > Betaproteobacteria > Thiobacillus)
Projected from a reference pathway through KEGG orthologs, so not all of it need apply to this organism.

[Genes]
  Tbd_0398: DNA-directed RNA polymerase, beta subunit [K03043; EC 2.7.7.6]
  Tbd_0399: RNA polymerase I subunit A [K03046; EC 2.7.7.6]
  Tbd_0430: DNA-directed RNA polymerase, alpha subunit [K03040; EC 2.7.7.6]
  Tbd_0472: RNA polymerase, omega subunit [K03060; EC 2.7.7.6]

Name of this pathway: RNA polymerase - Thiobacillus denitrificans
KEGG pathway tbd03020
Class: Genetic Information Processing > Transcription
